Pentose phosphate pathway in Enterococcus faecalis ERR2230105
Subsystem of AGORA2 Enterococcus faecalis ERR2230105, a genome-scale metabolic model of Enterococcus faecalis ERR2230105, version 2.01. It holds 24 reactions and 18 genes.

1. Deoxyribokinase, EC 2.7.1.15
   ATP + 2-deoxy-D-ribose -> 2-deoxy-D-ribose 5-phosphate(2-) + ADP + H+  (cytosol)
   Genes: ERR2230105.contigs.RAST.CDS.485

2. 2-Deoxy-D-ribose-5-phosphate acetaldehyde-lyase, EC 4.1.2.4
   2-deoxy-D-ribose 5-phosphate(2-) <-> Acetaldehyde + Glyceraldehyde 3-phosphate  (cytosol)
   Genes: ERR2230105.contigs.RAST.CDS.293

3. Transaldolase, EC 2.2.1.2
   Glyceraldehyde 3-phosphate + Sedoheptulose 7-phosphate <-> D-Erythrose 4-phosphate + D-Fructose 6-phosphate  (cytosol)
   Genes: ERR2230105.contigs.RAST.CDS.1324

4. Sedoheptulose 1,7-bisphosphate D-glyceraldehyde-3-phosphate-lyase, EC 4.1.2.13
   Sedoheptulose 1,7-bisphosphate <-> Dihydroxyacetone phosphate + D-Erythrose 4-phosphate  (cytosol)
   Genes: ERR2230105.contigs.RAST.CDS.2140

5. Transketolase, EC 2.2.1.1
   D-Erythrose 4-phosphate + D-xylulose 5-phosphate(2-) <-> D-Fructose 6-phosphate + Glyceraldehyde 3-phosphate  (cytosol)
   Genes: ERR2230105.contigs.RAST.CDS.2677

6. Transketolase, EC 2.2.1.1
   alpha-D-Ribose 5-phosphate + D-xylulose 5-phosphate(2-) <-> Glyceraldehyde 3-phosphate + Sedoheptulose 7-phosphate  (cytosol)
   Genes: ERR2230105.contigs.RAST.CDS.2677

7. ATPSedoheptulose 7-phosphate 1-phosphotransferase, EC 2.7.1.11
   ATP + Sedoheptulose 7-phosphate -> ADP + H+ + Sedoheptulose 1,7-bisphosphate  (cytosol)
   Genes: ERR2230105.contigs.RAST.CDS.906

8. 2-Deoxy-D-Ribose 1-Phosphate 1, 5-Phosphomutase Ec:5.4.2.7
   2-Deoxy-D-ribose 1-phosphate <-> 2-deoxy-D-ribose 5-phosphate(2-)  (cytosol)
   Genes: ERR2230105.contigs.RAST.CDS.301

9. beta-D-Glucose-6-phosphateNADP+ 1-oxoreductase, EC 1.1.1.49
   beta-D-glucose 6-phosphate + NADP+ <-> 6-phospho-D-glucono-1,5-lactone + H+ + NADPH  (cytosol)
   Genes: ERR2230105.contigs.RAST.CDS.867

10. 6-Phosphogluconolactonase, EC 3.1.1.31
   6-phospho-D-glucono-1,5-lactone + H2O -> 6-Phospho-D-gluconate + H+  (cytosol)
   Genes: ERR2230105.contigs.RAST.CDS.1931

11. 6-phosphogluconate dehydratase, EC 4.2.1.12
   6-Phospho-D-gluconate -> 2-Dehydro-3-deoxy-D-gluconate 6-phosphate + H2O  (cytosol)

12. 2-dehydro-3-deoxy-phosphogluconate aldolase, EC 4.1.2.14
   2-Dehydro-3-deoxy-D-gluconate 6-phosphate -> Glyceraldehyde 3-phosphate + Pyruvate  (cytosol)

13. Phosphogluconate Dehydrogenase, EC 1.1.1.351, 1.1.1.44
   6-Phospho-D-gluconate + NADP+ -> CO2 + NADPH + D-ribulose 5-phosphate(2-)  (cytosol)
   Genes: ERR2230105.contigs.RAST.CDS.910 or ERR2230105.contigs.RAST.CDS.1130

14. Ribulose 5-Phosphate 3-Epimerase, EC 5.1.3.1
   D-ribulose 5-phosphate(2-) <-> D-xylulose 5-phosphate(2-)  (cytosol)
   Genes: ERR2230105.contigs.RAST.CDS.1107 or ERR2230105.contigs.RAST.CDS.2738

15. Ribose-5-Phosphate Isomerase, EC 5.3.1.6
   alpha-D-Ribose 5-phosphate <-> D-ribulose 5-phosphate(2-)  (cytosol)
   Genes: ERR2230105.contigs.RAST.CDS.311

16. phosphogluconate dehydrogenase, NAD-dependent
   6-Phospho-D-gluconate + NAD+ -> CO2 + NADH + D-ribulose 5-phosphate(2-)  (cytosol)
   Genes: ERR2230105.contigs.RAST.CDS.1130 or ERR2230105.contigs.RAST.CDS.910

17. glucose 6-phosphate dehydrogenase
   D-Glucose 6-phosphate + NADP+ -> 6-phospho-D-glucono-1,5-lactone + H+ + NADPH  (cytosol)
   Genes: ERR2230105.contigs.RAST.CDS.867

18. Glucose dehydrogenase (ubiquinone-8 as acceptor)
   D-glucose [extracellular space] + H2O [extracellular space] + Ubiquinone-8 [cytosol] -> D-gluconate [extracellular space] + H+ [extracellular space] + Ubiquinol-8 [cytosol]

19. gluconokinase, EC 2.7.1.12
   ATP + D-gluconate -> 6-Phospho-D-gluconate + ADP + H+  (cytosol)
   Genes: ERR2230105.contigs.RAST.CDS.1208

20. beta-D-Glucose:NAD+ 1-oxoreductase, EC 1.1.1.47
   beta D-glucose + NAD+ <-> Gluconolactone + H+ + NADH  (cytosol)
   Genes: ERR2230105.contigs.RAST.CDS.2469

21. beta-D-Glucose:NADP+ 1-oxoreductase, EC 1.1.1.47
   beta D-glucose + NADP+ <-> Gluconolactone + H+ + NADPH  (cytosol)
   Genes: ERR2230105.contigs.RAST.CDS.2469

22. Phosphopentomutase, EC 5.4.2.-, 5.4.2.2, 5.4.2.7
   alpha-D-Ribose 1-phosphate <-> alpha-D-Ribose 5-phosphate  (cytosol)
   Genes: ERR2230105.contigs.RAST.CDS.301

23. Phosphoribosylpyrophosphate Synthetase, EC 2.7.6.1
   ATP + alpha-D-Ribose 5-phosphate <-> AMP + H+ + 5-Phospho-alpha-D-ribose 1-diphosphate  (cytosol)
   Genes: ERR2230105.contigs.RAST.CDS.2330 or ERR2230105.contigs.RAST.CDS.1149

24. Ribokinase, EC 2.7.1.15
   ATP + D-ribose -> ADP + H+ + alpha-D-Ribose 5-phosphate  (cytosol)
   Genes: ERR2230105.contigs.RAST.CDS.485

Genes: ERR2230105.contigs.RAST.CDS.485, ERR2230105.contigs.RAST.CDS.293, ERR2230105.contigs.RAST.CDS.2140, ERR2230105.contigs.RAST.CDS.867, ERR2230105.contigs.RAST.CDS.910, ERR2230105.contigs.RAST.CDS.1130, ERR2230105.contigs.RAST.CDS.1208, ERR2230105.contigs.RAST.CDS.2469, ERR2230105.contigs.RAST.CDS.906, ERR2230105.contigs.RAST.CDS.1931, ERR2230105.contigs.RAST.CDS.301, ERR2230105.contigs.RAST.CDS.2330, ERR2230105.contigs.RAST.CDS.1149, ERR2230105.contigs.RAST.CDS.1107, ERR2230105.contigs.RAST.CDS.2738, ERR2230105.contigs.RAST.CDS.311, ERR2230105.contigs.RAST.CDS.1324, ERR2230105.contigs.RAST.CDS.2677